# Alanine, aspartate and glutamate metabolism - Pseudomonas tohonis
KEGG pathway ptw00250
Organism: Pseudomonas tohonis (Prokaryotes > Bacteria > other Gammaproteobacteria > Pseudomonas)
Projected from a reference pathway through KEGG orthologs, so not all of it need apply to this organism.
Class: Metabolism > Amino acid metabolism

Reactions:
  4-Aminobutanoate <=> Succinate semialdehyde. 4-Aminobutanoate + 2-Oxoglutarate <=> Succinate semialdehyde + L-Glutamate (R01648, EC 2.6.1.19). Catalysed by 5-aminovalerate/4-aminobutyrate aminotransferase: davT (TUM18999_59600).
  Succinate semialdehyde => Succinate. Succinate semialdehyde + NAD+ + H2O <=> Succinate + NADH + H+ (R00713, EC 1.2.1.16). Catalysed by succinate-semialdehyde dehydrogenase / glutarate-semialdehyde dehydrogenase: davD_1 (TUM18999_28770), davD_2 (TUM18999_59610).
  Succinate semialdehyde => Succinate. Succinate semialdehyde + NADP+ + H2O <=> Succinate + NADPH + H+ (R00714, EC 1.2.1.16, 1.2.1.79). Catalysed by succinate-semialdehyde dehydrogenase / glutarate-semialdehyde dehydrogenase: davD_1, davD_2.
  L-Glutamate <=> Ammonia + 2-Oxoglutarate. L-Glutamate + NAD+ + H2O <=> 2-Oxoglutarate + Ammonia + NADH + H+ (R00243, EC 1.4.1.2). Catalysed by glutamate dehydrogenase: gdhB (TUM18999_17560).
  L-Glutamate <=> Ammonia + 2-Oxoglutarate. L-Glutamate + NADP+ + H2O <=> 2-Oxoglutarate + Ammonia + NADPH + H+ (R00248, EC 1.4.1.13, 1.4.1.4). Catalysed by glutamate dehydrogenase (NADP+): gdhA (TUM18999_11420); glutamate synthase (NADPH) large chain: gltB (TUM18999_56060); glutamate synthase (NADPH) small chain: gltD (TUM18999_56050).
  L-Glutamine + 2-Oxoglutarate => L-Glutamate. 2 L-Glutamate + NADP+ <=> L-Glutamine + 2-Oxoglutarate + NADPH + H+ (R00114, EC 1.4.1.13). Catalysed by glutamate synthase (NADPH) large chain: gltB; glutamate synthase (NADPH) small chain: gltD.
  L-Glutamate => L-Glutamine. ATP + L-Glutamate + Ammonia <=> ADP + Orthophosphate + L-Glutamine (R00253, EC 6.3.1.2). Catalysed by glutamine synthetase: TUM18999_39690, TUM18999_48350, glnA (TUM18999_56830), TUM18999_60880, TUM18999_04180, spuB (TUM18999_04200), TUM18999_07170.
  L-Glutamine => Ammonia + L-Glutamate. L-Glutamine + H2O <=> L-Glutamate + Ammonia (R00256, EC 3.5.1.2, 6.3.5.5). Catalysed by glutaminase: glsA (TUM18999_19150); carbamoyl-phosphate synthase large subunit: carB (TUM18999_52840); carbamoyl-phosphate synthase small subunit: carA (TUM18999_52850).
  L-Glutamine => Carbamoyl phosphate. 2 ATP + L-Glutamine + HCO3- + H2O <=> 2 ADP + Orthophosphate + L-Glutamate + Carbamoyl phosphate (R00575, EC 6.3.5.5). Catalysed by carbamoyl-phosphate synthase large subunit: carB; carbamoyl-phosphate synthase small subunit: carA.
  2-Oxoglutaramate => 2-Oxoglutarate. 2-Oxoglutaramate + H2O <=> 2-Oxoglutarate + Ammonia (R00269, EC 3.5.1.3). Catalysed by omega-amidase: TUM18999_49360.
  L-Glutamine => D-Glucosamine 6-phosphate. L-Glutamine + D-Fructose 6-phosphate <=> L-Glutamate + D-Glucosamine 6-phosphate (R00768, EC 2.6.1.16). Catalysed by glutamine---fructose-6-phosphate transaminase (isomerizing): glmS (TUM18999_61560).
  L-Glutamine => 5-Phosphoribosylamine. 5-Phosphoribosylamine + Diphosphate + L-Glutamate <=> L-Glutamine + 5-Phospho-alpha-D-ribose 1-diphosphate + H2O (R01072, EC 2.4.2.14). Catalysed by amidophosphoribosyltransferase: purF (TUM18999_17160).
  (S)-1-Pyrroline-5-carboxylate <=> L-Glutamate. (S)-1-Pyrroline-5-carboxylate + NAD+ + 2 H2O <=> L-Glutamate + NADH + H+ (R00707, EC 1.2.1.88). Catalysed by RHH-type transcriptional regulator, proline utilization regulon repressor / proline dehydrogenase / delta 1-pyrroline-5-carboxylate dehydrogenase: TUM18999_38140.
  (S)-1-Pyrroline-5-carboxylate <=> L-Glutamate. (S)-1-Pyrroline-5-carboxylate + NADP+ + 2 H2O <=> L-Glutamate + NADPH + H+ (R00708, EC 1.2.1.88). Catalysed by RHH-type transcriptional regulator, proline utilization regulon repressor / proline dehydrogenase / delta 1-pyrroline-5-carboxylate dehydrogenase: TUM18999_38140.
  L-Alanine <=> Pyruvate. L-Alanine + 2-Oxoglutarate <=> Pyruvate + L-Glutamate (R00258, EC 2.6.1.2). Catalysed by alanine-synthesizing transaminase: TUM18999_37130.
  2-Oxosuccinamate => Oxaloacetate. 2-Oxosuccinamate + H2O <=> Oxaloacetate + Ammonia (R00348, EC 3.5.1.3). Catalysed by omega-amidase: TUM18999_49360.
  L-Aspartate <=> Oxaloacetate. L-Aspartate + 2-Oxoglutarate <=> Oxaloacetate + L-Glutamate (R00355, EC 2.6.1.1). Catalysed by aspartate aminotransferase: phhC (TUM18999_42740).
  L-Aspartate => Oxaloacetate. L-Aspartate + H2O + Oxygen <=> Oxaloacetate + Ammonia + Hydrogen peroxide (R00357, EC 1.4.3.16). Catalysed by L-aspartate oxidase: nadB (TUM18999_43960).
  L-Asparagine => L-Aspartate. L-Asparagine + H2O <=> L-Aspartate + Ammonia (R00485, EC 3.5.1.1). Catalysed by L-asparaginase: ansA (TUM18999_60640).
  L-Aspartate => Fumarate. L-Aspartate <=> Fumarate + Ammonia (R00490, EC 4.3.1.1). Catalysed by aspartate ammonia-lyase: aspA (TUM18999_60550).
  L-Aspartate <=> L-Asparagine. ATP + L-Aspartate + L-Glutamine + H2O <=> AMP + Diphosphate + L-Asparagine + L-Glutamate (R00578, EC 6.3.5.4). Catalysed by asparagine synthase (glutamine-hydrolysing): TUM18999_43000.
  L-Aspartate => N6-(1,2-Dicarboxyethyl)-AMP. GTP + IMP + L-Aspartate <=> GDP + Orthophosphate + N6-(1,2-Dicarboxyethyl)-AMP (R01135, EC 6.3.4.4). Catalysed by adenylosuccinate synthase: purA (TUM18999_54920).
  N6-(1,2-Dicarboxyethyl)-AMP => Fumarate. N6-(1,2-Dicarboxyethyl)-AMP <=> Fumarate + AMP (R01083, EC 4.3.2.2). Catalysed by adenylosuccinate lyase: purB (TUM18999_26250).
  L-Aspartate => N-Carbamoyl-L-aspartate. Carbamoyl phosphate + L-Aspartate <=> Orthophosphate + N-Carbamoyl-L-aspartate (R01397, EC 2.1.3.2). Catalysed by aspartate carbamoyltransferase catalytic subunit: pyrB (TUM18999_05450).
  L-Aspartate => N-(L-Arginino)succinate. ATP + L-Citrulline + L-Aspartate <=> AMP + Diphosphate + N-(L-Arginino)succinate (R01954, EC 6.3.4.5). Catalysed by argininosuccinate synthase: argG (TUM18999_48010).
  N-(L-Arginino)succinate => Fumarate. N-(L-Arginino)succinate <=> Fumarate + L-Arginine (R01086, EC 4.3.2.1). Catalysed by argininosuccinate lyase: argH (TUM18999_03450).
